Organism: Thermanaerovibrio acidaminovorans DSM 6589, genome GCF_000024905.1 (Synergistota); 6 of 16 orthologous groups of one pathway present.

- RpoA, DNA-directed RNA polymerase, alpha subunit/40 kD subunit (COG0202): TACI_RS05960 (WP_012869902.1, 342 aa)
- RpoB, DNA-directed RNA polymerase, beta subunit/140 kD subunit (COG0085): TACI_RS06145 (WP_012869936.1, 1201 aa)
- RpoC, DNA-directed RNA polymerase, beta' subunit/160 kD subunit (COG0086): TACI_RS06140 (WP_012869935.1, 1651 aa)
- RpoD, DNA-directed RNA polymerase, sigma subunit (sigma70/sigma32) (COG0568): TACI_RS06305 (WP_242601199.1, 361 aa)
- RpoN, DNA-directed RNA polymerase specialized sigma subunit, sigma54 homolog (COG1508): TACI_RS03575 (WP_164925132.1, 152 aa)
- FliA, DNA-directed RNA polymerase specialized sigma subunit (COG1191): TACI_RS06670 (WP_242601087.1, 188 aa), TACI_RS06730 (WP_012870048.1, 245 aa)
Not found in this genome: RpoE (COG1595), RpoE (COG3343), RpoEps (COG5503), RpoF (COG1460), RpoZ (COG1758), RPB5 (COG2012), RPB7 (COG1095), RPB9 (COG1594), RPB11 (COG1761), RPC10 (COG1996)

Pathway or system: RNA polymerase.
